Organism: Arabidopsis halleri
Source: PlantRegMap
Method: promoter scan with the factor's binding motif, no further support

Genes with the motif in their promoter (396):
Araha.0034s0002 Araha.0049s0015 Araha.0086s0001 Araha.0132s0001 Araha.0138s0018 Araha.0238s0005 Araha.0321s0004 Araha.0361s0006 Araha.0439s0010 Araha.0464s0001 Araha.0550s0005 Araha.0602s0005 Araha.0602s0009 Araha.0626s0007 Araha.0626s0008 Araha.0632s0008 Araha.0650s0021 Araha.0650s0024 Araha.0661s0001 Araha.0661s0007 Araha.0892s0002 Araha.0937s0004 Araha.10004s0001 Araha.10135s0007 Araha.10186s0004
Araha.10262s0003 Araha.10283s0006 Araha.10286s0003 Araha.1036s0001 Araha.10571s0003 Araha.10584s0003 Araha.10772s0003 Araha.10778s0002 Araha.1084s0022 Araha.1084s0050 Araha.11050s0002 Araha.11265s0006 Araha.11372s0004 Araha.1140s0001 Araha.11601s0001 Araha.11664s0007 Araha.11737s0009 Araha.11756s0012 Araha.11756s0059 Araha.11756s0104 Araha.11756s0112 Araha.11756s0113 Araha.11756s0123 Araha.11756s0128 Araha.11756s0158
Araha.11756s0159 Araha.11756s0270 Araha.11756s0336 Araha.11756s0338 Araha.11756s0383 Araha.11756s0408 Araha.11756s0440 Araha.11872s0001 Araha.11872s0003 Araha.11900s0011 Araha.11952s0001 Araha.12075s0003 Araha.12133s0002 Araha.12162s0006 Araha.12291s0007 Araha.12485s0001 Araha.12501s0001 Araha.12544s0008 Araha.12575s0008 Araha.12619s0003 Araha.12661s0003 Araha.12666s0006 Araha.12795s0010 Araha.12857s0002 Araha.13126s0004
Araha.13178s0007 Araha.13492s0002 Araha.13525s0014 Araha.13530s0004 Araha.13567s0002 Araha.13567s0003 Araha.1373s0008 Araha.1373s0009 Araha.1373s0010 Araha.13924s0008 Araha.14034s0015 Araha.1403s0011 Araha.1421s0011 Araha.14227s0009 Araha.14402s0004 Araha.14402s0005 Araha.14613s0002 Araha.14757s0002 Araha.14782s0004 Araha.15175s0002 Araha.15429s0001 Araha.15603s0001 Araha.15647s0003 Araha.15695s0001 Araha.1578s0025
Araha.1578s0026 Araha.16031s0001 Araha.1610s0021 Araha.1610s0022 Araha.1610s0023 Araha.1612s0012 Araha.1612s0013 Araha.16136s0001 Araha.1615s0011 Araha.1615s0017 Araha.1615s0018 Araha.16220s0012 Araha.16452s0003 Araha.1645s0001 Araha.16488s0006 Araha.16573s0001 Araha.16662s0003 Araha.16688s0001 Araha.16723s0001 Araha.17356s0001 Araha.17452s0003 Araha.17454s0001 Araha.17553s0001 Araha.17616s0011 Araha.17647s0005
Araha.1787s0005 Araha.18004s0016 Araha.18696s0003 Araha.18704s0001 Araha.18756s0006 Araha.18909s0001 Araha.1906s0021 Araha.19071s0001 Araha.19157s0014 Araha.19286s0001 Araha.1929s0005 Araha.19380s0001 Araha.19449s0005 Araha.19449s0009 Araha.19449s0012 Araha.19506s0001 Araha.19779s0002 Araha.19790s0003 Araha.19845s0013 Araha.19888s0005 Araha.2017s0002 Araha.2017s0003 Araha.20324s0002 Araha.20800s0007 Araha.2084s0011
Araha.20861s0002 Araha.20917s0001 Araha.21141s0001 Araha.21181s0001 Araha.2152s0029 Araha.2152s0041 Araha.2163s0002 Araha.2176s0002 Araha.21986s0004 Araha.21995s0002 Araha.21995s0003 Araha.2211s0003 Araha.2214s0010 Araha.2214s0023 Araha.22164s0002 Araha.22283s0003 Araha.22287s0009 Araha.2250s0002 Araha.23208s0001 Araha.23208s0002 Araha.2321s0006 Araha.23368s0002 Araha.23368s0009 Araha.23508s0002 Araha.23701s0003
Araha.23705s0002 Araha.23826s0003 Araha.2395s0005 Araha.23995s0003 Araha.24257s0001 Araha.24337s0002 Araha.2452s0001 Araha.2471s0010 Araha.2474s0022 Araha.2504s0008 Araha.2504s0009 Araha.2506s0004 Araha.2506s0008 Araha.25099s0011 Araha.2511s0004 Araha.25214s0004 Araha.25537s0001 Araha.2584s0003 Araha.25974s0001 Araha.26185s0002 Araha.26221s0004 Araha.26260s0001 Araha.2687s0002 Araha.27097s0001 Araha.2714s0001
Araha.2734s0001 Araha.27695s0002 Araha.27704s0006 Araha.2779s0005 Araha.27996s0007 Araha.28943s0008 Araha.2908s0005 Araha.2933s0001 Araha.29531s0006 Araha.29571s0003 Araha.29651s0001 Araha.29752s0004 Araha.30214s0001 Araha.30214s0002 Araha.30214s0005 Araha.3034s0036 Araha.30530s0001 Araha.30814s0001 Araha.31136s0005 Araha.3147s0004 Araha.31973s0002 Araha.3199s0031 Araha.32105s0001 Araha.32332s0004 Araha.3236s0001
Araha.32546s0002 Araha.32599s0003 Araha.3284s0032 Araha.3284s0033 Araha.32978s0003 Araha.33049s0004 Araha.33351s0001 Araha.33615s0004 Araha.3362s0010 Araha.3362s0027 Araha.3362s0028 Araha.3362s0040 Araha.3365s0022 Araha.33970s0001 Araha.3403s0001 Araha.34065s0002 Araha.34090s0001 Araha.34106s0001 Araha.3425s0002 Araha.34343s0001 Araha.34438s0005 Araha.3468s0001 Araha.34731s0001 Araha.34789s0003 Araha.3515s0001
Araha.3515s0005 Araha.35465s0002 Araha.35465s0003 Araha.35465s0006 Araha.3642s0008 Araha.3691s0003 Araha.3712s0001 Araha.3774s0003 Araha.3789s0002 Araha.38071s0001 Araha.38174s0002 Araha.3868s0019 Araha.39277s0002 Araha.3939s0002 Araha.3950s0004 Araha.3975s0003 Araha.3975s0009 Araha.4010s0003 Araha.4010s0004 Araha.40600s0005 Araha.40961s0001 Araha.4138s0001 Araha.4189s0008 Araha.41952s0001 Araha.4197s0009
Araha.4221s0002 Araha.4235s0006 Araha.42842s0003 Araha.4285s0014 Araha.43502s0001 Araha.43982s0007 Araha.44686s0002 Araha.4531s0011 Araha.46068s0002 Araha.4629s0029 Araha.47042s0002 Araha.4706s0012 Araha.4706s0040 Araha.47708s0001 Araha.4822s0009 Araha.48665s0001 Araha.49082s0001 Araha.4940s0002 Araha.4956s0003 Araha.4956s0005 Araha.5006s0006 Araha.50124s0001 Araha.5020s0011 Araha.5052s0003 Araha.5062s0002
Araha.5092s0013 Araha.51012s0001 Araha.5259s0009 Araha.5280s0004 Araha.5318s0006 Araha.5333s0002 Araha.5365s0008 Araha.5387s0004 Araha.54230s0001 Araha.5436s0002 Araha.5438s0004 Araha.5534s0011 Araha.5534s0014 Araha.56367s0003 Araha.56374s0002 Araha.5658s0002 Araha.5658s0003 Araha.5675s0001 Araha.56902s0001 Araha.5715s0017 Araha.5826s0003 Araha.5826s0004 Araha.5865s0005 Araha.59347s0001 Araha.59649s0001
Araha.5988s0003 Araha.6004s0003 Araha.6102s0006 Araha.6249s0005 Araha.6332s0001 Araha.6424s0011 Araha.6502s0005 Araha.65334s0001 Araha.6538s0010 Araha.65444s0001 Araha.65638s0001 Araha.6618s0002 Araha.68360s0001 Araha.6872s0006 Araha.6970s0010 Araha.7025s0006 Araha.7166s0001 Araha.7223s0006 Araha.7223s0009 Araha.72635s0001 Araha.7283s0015 Araha.7305s0003 Araha.7314s0001 Araha.7363s0009 Araha.7400s0003
Araha.7400s0004 Araha.7438s0009 Araha.7438s0010 Araha.7505s0004 Araha.7513s0003 Araha.7562s0004 Araha.7575s0004 Araha.7575s0005 Araha.7612s0020 Araha.7767s0002 Araha.7767s0013 Araha.7767s0014 Araha.7805s0011 Araha.7913s0003 Araha.7942s0002 Araha.7955s0002 Araha.7955s0018 Araha.7955s0019 Araha.8092s0006 Araha.8148s0005 Araha.8175s0024 Araha.8193s0001 Araha.8193s0002 Araha.8356s0003 Araha.8490s0002
Araha.8526s0002 Araha.8600s0003 Araha.8625s0009 Araha.8625s0011 Araha.8775s0008 Araha.8800s0002 Araha.8800s0003 Araha.8824s0005 Araha.8888s0002 Araha.8888s0003 Araha.9010s0002 Araha.9110s0001 Araha.9185s0002 Araha.9271s0006 Araha.9377s0001 Araha.9379s0003 Araha.9505s0004 Araha.9589s0001 Araha.9917s0001 Araha.9925s0004 Araha.9992s0004

Regulon: Araha.8671s0003 targets
